Organism: Homoserinimonas hongtaonis. Proteins placed by automatic annotation (unreviewed entries).

Other members. Genes: lspA (DF220_01005, A0A2U1T396)

Pathway: lipoprotein biosynthesis (signal peptide cleavage) (protein modification) in Homoserinimonas hongtaonis.
